A KEGG organism pathway
Organism: Tessaracoccus flavescens (Prokaryotes > Bacteria > Actinomycetota > Tessaracoccus)
Projected from a reference pathway through KEGG orthologs, so not all of it need apply to this organism.

## Reactions
- Links (R)-(+)-Citronellal and Citronellate. (R)-(+)-Citronellal + NAD+ + H2O <=> Citronellate + NADH + H+ (R08087, EC 1.2.1.-). Catalysed by citronellol/citronellal dehydrogenase: BW733_17185.
- Links (S)-(-)-Citronellal and Citronellate. (S)-(-)-Citronellal + NAD+ + H2O <=> Citronellate + NADH + H+ (R08096, EC 1.2.1.-). Catalysed by citronellol/citronellal dehydrogenase: BW733_17185.
- Links beta-Citronellol and (R)-(+)-Citronellal. beta-Citronellol + NAD+ <=> (R)-(+)-Citronellal + NADH + H+ (R10125, EC 1.1.1.-). Catalysed by citronellol/citronellal dehydrogenase: BW733_17185.
- Links (-)-Citronellol and (S)-(-)-Citronellal. (-)-Citronellol + NAD+ <=> (S)-(-)-Citronellal + NADH + H+ (R10126, EC 1.1.1.-). Catalysed by citronellol/citronellal dehydrogenase: BW733_17185.

This pathway is Pinene, camphor and geraniol degradation - Tessaracoccus flavescens.
KEGG pathway tfa00907
Class: Metabolism > Metabolism of terpenoids and polyketides
